Coenzyme F0 biosynthesis in Candidatus Entotheonella factor

Class: Cofactor biosynthesis. Proteins placed by automatic annotation (unreviewed entries).

Member: 7,8-didemethyl-8-hydroxy-5-deazariboflavin synthase (EC 4.3.1.32). Genes: ETSY1_33865 (W4L9F1)
  5-amino-5-(4-hydroxybenzyl)-6-(D-ribitylimino)-5,6-dihydrouracil + S-adenosyl-L-methionine = 7,8-didemethyl-8-hydroxy-5-deazariboflavin + 5'-deoxyadenosine + L-methionine + NH4(+) + H(+) [RHEA:55204]
